Organism: Tarenaya hassleriana
Source: PlantRegMap
Method: promoter motif matches that lie in conserved elements or pass the FunTFBS conservation filter

Targets with a functional binding site (FunTFBS) (124):
LOC104820517, LOC104817720, LOC104819640, LOC104805760, LOC104802633, LOC104804606, LOC104804185, LOC104826800, LOC104801187, LOC104816048, LOC104820455, LOC104816790, LOC104824112, LOC104807578, LOC104806373, LOC104806129, LOC104799332, LOC104801922, LOC104813237, LOC104824239, LOC104803250, LOC104803040, LOC104803870, LOC104826368, LOC104825953,
LOC104802059, LOC104799822, LOC104811778, LOC104824621, LOC104810126, LOC104798754, LOC104825720, LOC104813377, LOC104816415, LOC104820482, LOC104826726, LOC104823301, LOC104806879, LOC104805923, LOC104820884, TRNAR-UCG, LOC104806637, LOC104815154, LOC104824090, LOC104803139, LOC104809875, LOC104806504, LOC104816121, LOC104798817, LOC104810299,
LOC104812490, LOC104812913, LOC104806211, LOC104802776, LOC104801379, LOC104826805, LOC104818930, LOC104823052, LOC104803876, LOC104819738, LOC104814972, LOC104817707, LOC104807853, LOC104826512, LOC104817607, LOC104805223, LOC104812227, LOC104823838, LOC104800068, LOC104802058, LOC104800028, LOC104812029, LOC104811742, LOC104826263, LOC104806915,
LOC104812333, LOC104818411, LOC104812334, LOC104804520, LOC104818079, LOC104810046, LOC104810359, LOC104802585, LOC104817068, LOC104819485, LOC104811001, LOC104821341, LOC104808959, LOC104822877, LOC104811464, LOC104819075, LOC104819621, LOC104811371, LOC104810480, LOC104815091, LOC104812783, LOC104805762, LOC104803550, LOC104812226, LOC104804692,
LOC104826994, LOC104799607, LOC104817575, LOC104824309, LOC104824183, LOC104813737, LOC104804498, LOC104813451, LOC104815084, LOC104819290, LOC104801388, LOC104807322, LOC104801907, LOC104827659, LOC104803251, LOC104812641, LOC104820989, LOC104811012, LOC104816463, LOC104807770, LOC104813452, LOC104818338, LOC104812014, LOC104812630

Targets with a motif in a conserved element (273):
LOC104798327, LOC104798365, LOC104798446, LOC104798460, LOC104798633, LOC104798716, LOC104798857, LOC104798900, LOC104799194, LOC104799268, LOC104799514, LOC104799561, LOC104799618, LOC104799774, LOC104800035, LOC104800072, LOC104800199, LOC104800247, LOC104800252, LOC104800323, LOC104800657, LOC104800915, LOC104801050, LOC104801165, LOC104801345,
LOC104801546, LOC104802010, LOC104802062, LOC104802187, LOC104802223, LOC104802412, LOC104802470, LOC104802501, LOC104802503, LOC104802530, LOC104802682, LOC104803041, LOC104803475, LOC104803494, LOC104803497, LOC104803662, LOC104803689, LOC104803690, LOC104803691, LOC104803715, LOC104803997, LOC104804017, LOC104804210, LOC104804242, LOC104804243,
LOC104804248, LOC104804300, LOC104804416, LOC104804554, LOC104804626, LOC104804696, LOC104805100, LOC104805102, LOC104805128, LOC104805129, LOC104805402, LOC104805425, LOC104805525, LOC104805658, LOC104805674, LOC104805819, LOC104805909, LOC104805956, LOC104805958, LOC104805959, LOC104805986, LOC104806069, LOC104806231, LOC104806309, LOC104806377,
LOC104806537, LOC104806674, LOC104806675, LOC104807004, LOC104807010, LOC104807058, LOC104807374, LOC104807424, LOC104807427, LOC104807589, LOC104807617, LOC104807640, LOC104807666, LOC104807713, LOC104807755, LOC104807938, LOC104808139, LOC104808159, LOC104808173, LOC104808220, LOC104808356, LOC104808423, LOC104808507, LOC104808625, LOC104808771,
LOC104808853, LOC104808870, LOC104808924, LOC104809012, LOC104809362, LOC104809565, LOC104809585, LOC104809662, LOC104809703, LOC104810020, LOC104810094, LOC104810096, LOC104810104, LOC104810328, LOC104810429, LOC104810507, LOC104810577, LOC104810733, LOC104810824, LOC104811009, LOC104811314, LOC104811450, LOC104811760, LOC104811762, LOC104811784,
LOC104811829, LOC104812041, LOC104812273, LOC104812517, LOC104812519, LOC104812556, LOC104812604, LOC104812615, LOC104812618, LOC104812782, LOC104812803, LOC104812957, LOC104813203, LOC104813286, LOC104813381, LOC104813404, LOC104813710, LOC104813764, LOC104813777, LOC104813821, LOC104813832, LOC104814192, LOC104814270, LOC104814280, LOC104814334,
LOC104814367, LOC104814462, LOC104814488, LOC104814506, LOC104814519, LOC104814560, LOC104814586, LOC104815081, LOC104815110, LOC104815510, LOC104815615, LOC104815676, LOC104815690, LOC104815900, LOC104815906, LOC104815932, LOC104816076, LOC104816105, LOC104816140, LOC104816398, LOC104816403, LOC104816519, LOC104816543, LOC104816552, LOC104816589,
LOC104816654, LOC104816703, LOC104816791, LOC104816908, LOC104817449, LOC104817551, LOC104817771, LOC104817811, LOC104817819, LOC104817877, LOC104818156, LOC104818245, LOC104818253, LOC104818406, LOC104818468, LOC104818587, LOC104818750, LOC104818776, LOC104818957, LOC104819046, LOC104819049, LOC104819283, LOC104819337, LOC104819477, LOC104819596,
LOC104819655, LOC104819727, LOC104819744, LOC104819881, LOC104819996, LOC104820660, LOC104820675, LOC104820803, LOC104820986, LOC104821008, LOC104821029, LOC104821044, LOC104821128, LOC104821185, LOC104821294, LOC104821628, LOC104821790, LOC104821817, LOC104821821, LOC104821882, LOC104822124, LOC104822344, LOC104822354, LOC104822361, LOC104822454,
LOC104822738, LOC104822891, LOC104822904, LOC104823043, LOC104823125, LOC104823259, LOC104823422, LOC104823640, LOC104823747, LOC104823920, LOC104823922, LOC104823991, LOC104824001, LOC104824141, LOC104824270, LOC104824378, LOC104824506, LOC104824920, LOC104824945, LOC104825517, LOC104825528, LOC104825582, LOC104825585, LOC104825621, LOC104825645,
LOC104825648, LOC104825808, LOC104825811, LOC104825818, LOC104825835, LOC104825915, LOC104825935, LOC104826108, LOC104826154, LOC104826270, LOC104826313, LOC104826379, LOC104826547, LOC104826639, LOC104826671, LOC104826939, LOC104826975, LOC104827011, LOC104827095, LOC104827650, TRNAC-GCA, TRNAT-UGU, TRNAV-CAC

Regulon: LOC104817932 targets
Product: dof zinc finger protein DOF3.1-like
